L-valine biosynthesis in Anoxybacillus tengchongensis

Class: Amino-acid biosynthesis. Proteins placed by automatic annotation (unreviewed entries).

Sub-pathway: L-valine from pyruvate
Step 1 of 4: acetolactate synthase (EC 2.2.1.6). Genes: HNQ82_002299 (A0A7W9YSJ9), HNQ82_002298 (A0A7W9YSU8)
  2 pyruvate + H(+) = (2S)-2-acetolactate + CO2 [RHEA:25249]
Step 2 of 4: ketol-acid reductoisomerase (NADP(+)) (EC 1.1.1.86); ketol-acid reductoisomerase [NAD(P)(+)] (EC 1.1.1.383). Genes: ilvC (HNQ82_002297, A0A7W9YSB0)
  (2R)-2,3-dihydroxy-3-methylbutanoate + NADP(+) = (2S)-2-acetolactate + NADPH + H(+) [RHEA:22068]
  (2R,3R)-2,3-dihydroxy-3-methylpentanoate + NADP(+) = (S)-2-ethyl-2-hydroxy-3-oxobutanoate + NADPH + H(+) [RHEA:13493]
Step 3 of 4: dihydroxy-acid dehydratase (EC 4.2.1.9). Genes: ilvD (HNQ82_001346, A0A7W9YQK4)
  (2R,3R)-2,3-dihydroxy-3-methylpentanoate = (S)-3-methyl-2-oxopentanoate + H2O [RHEA:27694]
  (2R)-2,3-dihydroxy-3-methylbutanoate = 3-methyl-2-oxobutanoate + H2O [RHEA:24809]
Step 4 of 4: branched-chain-amino-acid transaminase (EC 2.6.1.42). Genes: ilvE (HNQ82_002300, A0A7W9YTQ1)
  L-isoleucine + 2-oxoglutarate = (S)-3-methyl-2-oxopentanoate + L-glutamate [RHEA:24801]
  L-leucine + 2-oxoglutarate = 4-methyl-2-oxopentanoate + L-glutamate [RHEA:18321]
  L-valine + 2-oxoglutarate = 3-methyl-2-oxobutanoate + L-glutamate [RHEA:24813]
